One subsystem of Lelliottia_amnigena_S37_bc37_testmultiplegenomes (TheMEMOLab/SalmonMicrobialGenomeAtlas_SMGA), a genome-scale metabolic model of Lelliottia amnigena: 7 reactions and 10 genes.
The model file names no subsystems; reactions are grouped by the subsystem or pathway that their identifiers have in BiGG, VMH, KEGG or MetaCyc, so a group may be only a fragment of its pathway.

1. 6 Carboxyhexanoyl CoA L alanine C carboxyhexanoyltransferase decarboxylating, EC 2.3.1.47
   H+ + L-Alanine + Pimeloyl-CoA → CO2 + Coenzyme A + 8-Amino-7-oxononanoate  (cytosol)
   Genes: Lelliottia_amnigena_S37_bc37__testmultiplegenomes.RAST.CDS.6333

2. S Adenosyl L methionine 8 amino 7 oxononanoate aminotransferase, EC 2.6.1.62
   S-Adenosyl-L-methionine + 8-Amino-7-oxononanoate ⇌ S-Adenosyl-4-methylthio-2-oxobutanoate + 7,8-Diaminononanoate  (cytosol)
   Genes: Lelliottia_amnigena_S37_bc37__testmultiplegenomes.RAST.CDS.6330

3. 7 8 Diaminononanoate carbon dioxide cyclo ligase, EC 6.3.3.3
   ATP + CO2 + 7,8-Diaminononanoate → 3 H+ + ADP + Phosphate + Dethiobiotin  (cytosol)
   Genes: Lelliottia_amnigena_S37_bc37__testmultiplegenomes.RAST.CDS.6335 or Lelliottia_amnigena_S37_bc37__testmultiplegenomes.RAST.CDS.3401

4. Biotin sulfoxide reductase
   H+ + Nicotinamide adenine dinucleotide phosphate - reduced + D-biotin d-sulfoxide → H2O + Nicotinamide adenine dinucleotide phosphate + Biotin  (cytosol)
   Genes: (Lelliottia_amnigena_S37_bc37__testmultiplegenomes.RAST.CDS.1423 or Lelliottia_amnigena_S37_bc37__testmultiplegenomes.RAST.CDS.1424) or (Lelliottia_amnigena_S37_bc37__testmultiplegenomes.RAST.CDS.1423 or Lelliottia_amnigena_S37_bc37__testmultiplegenomes.RAST.CDS.1424)

5. biotin CoA ligase AMP forming, EC 6.2.1.11, 6.3.4.10, 6.3.4.11
   ATP + Biotin → Diphosphate + Biotinyl 5 AMP  (cytosol)
   Genes: Lelliottia_amnigena_S37_bc37__testmultiplegenomes.RAST.CDS.2030 or Lelliottia_amnigena_S37_bc37__testmultiplegenomes.RAST.CDS.2029

6. Biotinyl 5 AMP apo carboxylase ligase AMP forming, EC 6.3.4.10, 6.3.4.11, 6.3.4.15
   Biotinyl 5 AMP + Apocarboxylase (Lys residue) ⇌ H+ + AMP + Holocarboxylase (biotin covalent bound to Lys residue of apoC)  (cytosol)
   Genes: Lelliottia_amnigena_S37_bc37__testmultiplegenomes.RAST.CDS.2029 or Lelliottia_amnigena_S37_bc37__testmultiplegenomes.RAST.CDS.2030

7. pimelyl acyl carrier protein methyl ester hydrolase, EC 3.1.1.85
   H2O + O-[S-(6-methoxycarbonylhexanoyl)pantetheine-4'-phosphoryl]-L-serine(1-) residue ⇌ Methanol + 7-Hydroxy-7-oxoheptanoyl-[acyl-carrier protein]  (cytosol)
   Genes: Lelliottia_amnigena_S37_bc37__testmultiplegenomes.RAST.CDS.2259 or Lelliottia_amnigena_S37_bc37__testmultiplegenomes.RAST.CDS.2258

Genes: Lelliottia_amnigena_S37_bc37__testmultiplegenomes.RAST.CDS.2030, Lelliottia_amnigena_S37_bc37__testmultiplegenomes.RAST.CDS.2029, Lelliottia_amnigena_S37_bc37__testmultiplegenomes.RAST.CDS.6335, Lelliottia_amnigena_S37_bc37__testmultiplegenomes.RAST.CDS.3401, Lelliottia_amnigena_S37_bc37__testmultiplegenomes.RAST.CDS.6333, Lelliottia_amnigena_S37_bc37__testmultiplegenomes.RAST.CDS.6330, Lelliottia_amnigena_S37_bc37__testmultiplegenomes.RAST.CDS.1423, Lelliottia_amnigena_S37_bc37__testmultiplegenomes.RAST.CDS.1424, Lelliottia_amnigena_S37_bc37__testmultiplegenomes.RAST.CDS.2259, Lelliottia_amnigena_S37_bc37__testmultiplegenomes.RAST.CDS.2258

Subsystem: Biotin metabolism